CTP biosynthesis via de novo pathway in Salinicoccus kekensis

Class: Pyrimidine metabolism. Proteins placed by automatic annotation (unreviewed entries).

Sub-pathway: UDP from UMP (UMPK route)
Step 1 of 1: UMP kinase (EC 2.7.4.22). Genes: pyrH (SAMN05878391_0254, A0A285U868)
  UMP + ATP = UDP + ADP [RHEA:24400]

Sub-pathway: CTP from UDP
Step 2 of 2: CTP synthase (glutamine hydrolyzing) (EC 6.3.4.2). Genes: pyrG (SAMN05878391_1727, A0A285UMY5)
  UTP + L-glutamine + ATP + H2O = CTP + L-glutamate + ADP + phosphate + 2 H(+) [RHEA:26426]
  UTP + NH4(+) + ATP = CTP + ADP + phosphate + 2 H(+) [RHEA:16597]
  L-glutamine + H2O = L-glutamate + NH4(+) [RHEA:15889]
